# RNA biosynthesis > organelle machinery

Organism: Tripterygium wilfordii
Source: MapMan bin assignment (PLAZA 5.0)

RNA biosynthesis > organelle machinery > RNA polymerase activities (30):
- TWI14G0416
- TWI15G0191
- TWI15G0555
- TWI18G0256
- TWI18G1070
- TWI23G0525
- TWI23G0930
- TWI32G0698
- TWI32G0958
- TWI34G0346
- TWI36G1174
- TWI36G1400
- TWI38G1305
- TWI38G2317
- TWI39G0006
- TWI60G1049
- TWI60G1100
- TWI60G1720
- TWI63G1685
- TWI73G0822
- TWI73G1267
- TWI74G0485
- TWI74G0988
- TWI74G1262
- TWI75G0004
- TWI75G0928
- TWI75G1337
- TWI75G1604
- TWI75G1874
- TWI79G0292

RNA biosynthesis > organelle machinery > transcriptional regulation (59):
TWI56G1326, TWI53G0813, TWI59G0015, TWI38G0956, TWI60G0695, TWI59G0656, TWI53G1972, TWI63G1583, TWI14G0565, TWI59G0648, TWI32G0836, TWI14G0935, TWI23G1148, TWI74G1553, TWI59G1111, TWI74G0694, TWI15G0983, TWI53G2044, TWI36G0367, TWI59G0610, TWI53G0403, TWI38G0619, TWI39G0040, TWI59G0181, TWI63G1081,
TWI53G1079, TWI73G0034, TWI14G0873, TWI31G1015, TWI15G0404, TWI09G0378, TWI59G1404, TWI73G0594, TWI23G0329, TWI59G1392, TWI38G1051, TWI14G0689, TWI59G0596, TWI39G0830, TWI31G0045, TWI73G0282, TWI79G1773, TWI09G1371, TWI53G0688, TWI32G0575, TWI79G0180, TWI53G1551, TWI53G2048, TWI12G1352, TWI14G0052,
TWI59G0925, TWI09G0628, TWI60G0079, TWI36G1253, TWI23G0839, TWI15G1144, TWI23G0525, TWI15G0778, TWI75G0734

Identifier: 15.6
Parent bin: RNA biosynthesis
Child terms with annotated genes: RNA biosynthesis > organelle machinery > RNA polymerase activities (30); RNA biosynthesis > organelle machinery > transcriptional regulation (59)
